Organism: Tripterygium wilfordii
Source: MapMan bin assignment (PLAZA 5.0)

Genes assigned to this bin (3):
- TWI36G0281
- TWI53G1950
- TWI74G1208

MapMan bin: Lipid metabolism > galactolipid and sulfolipid biosynthesis > phosphatidate phosphatase
Identifier: 5.3.1
Parent bin: Lipid metabolism > galactolipid and sulfolipid biosynthesis
